Target: ABCB11
Organism: Homo sapiens
Evidence: text mining, prediction, high-throughput screens or automatic expansion of pathway diagrams; not curated as such by hand
Identifier: O95342
Protein name: Bile salt export pump

Text-mined or predicted regulation:
ESR1 (Estrogen receptor) induces transcription of ABCB11 [GEREDB, PAZAR, DoRothEA confidence D; PMID 15456840]
FOSB+JUN complex induces transcription of ABCB11 [ExTRI; PMID 17135343]
FOSB+JUNB complex induces transcription of ABCB11 [ExTRI; PMID 17135343]
FOSB+JUND complex induces transcription of ABCB11 [ExTRI; PMID 17135343]
FOSL1+JUN complex induces transcription of ABCB11 [ExTRI; PMID 17135343]
FOSL1+JUNB complex induces transcription of ABCB11 [ExTRI; PMID 17135343]
FOSL1+JUND complex induces transcription of ABCB11 [ExTRI; PMID 17135343]
FOSL2+JUN complex induces transcription of ABCB11 [ExTRI; PMID 17135343]
FOSL2+JUNB complex induces transcription of ABCB11 [ExTRI; PMID 17135343]
FOSL2+JUND complex induces transcription of ABCB11 [ExTRI; PMID 17135343]
FOS+JUN complex induces transcription of ABCB11 [ExTRI; PMID 17135343]
FOS+JUNB complex induces transcription of ABCB11 [ExTRI; PMID 17135343]
FOS+JUND complex induces transcription of ABCB11 [ExTRI; PMID 17135343]
JUN complex induces transcription of ABCB11 [ExTRI; PMID 17135343]
JUNB complex induces transcription of ABCB11 [ExTRI; PMID 17135343]
JUNB+JUND complex induces transcription of ABCB11 [ExTRI; PMID 17135343]
JUND complex induces transcription of ABCB11 [ExTRI; PMID 17135343]
JUN+JUNB complex induces transcription of ABCB11 [ExTRI; PMID 17135343]
JUN+JUND complex induces transcription of ABCB11 [ExTRI; PMID 17135343]
NFE2L2 (Nuclear factor erythroid 2-related factor 2) induces transcription of ABCB11 [ExTRI, GEREDB; PMID 19821532]
Transcription factors without a cited paper, each regulates transcription of ABCB11: CEBPA, CTCF, FOS, GATA2, HNF4A, STAT1, TAL1, TP53 [PAZAR, DoRothEA confidence D]; CEBPG, EOMES, GATA1, HMBOX1, HNF1B, HOXB13, MAFG, NFE2, NR1H2, SMAD1, SMAD4, SOX6, STAT2, TERF1, ZNF274, ZNF750 [ReMap, DoRothEA confidence D]; FOXA1 [HOCOMOCO, JASPAR, PAZAR, DoRothEA confidence C]; NCOA1, NCOA2 [IntAct, DoRothEA confidence D]; PPARG [ARACNe-GTEx, ReMap, DoRothEA confidence C]